Alpha-ribazole biosynthesis in Kushneria phosphatilytica

Class: Nucleoside biosynthesis. Proteins placed by automatic annotation (unreviewed entries).

Sub-pathway: alpha-ribazole from 5,6-dimethylbenzimidazole
Step 1 of 2: nicotinate-nucleotide--dimethylbenzimidazole phosphoribosyltransferase (EC 2.4.2.21). Genes: cobT (FY550_07845, A0A1S1NWX4)
  5,6-dimethylbenzimidazole + nicotinate beta-D-ribonucleotide = alpha-ribazole 5'-phosphate + nicotinate + H(+) [RHEA:11196]
